Organism: Marinilabilia rubra. Proteins placed by automatic annotation (unreviewed entries).

Sub-pathway: FAD from FMN
Step 1 of 1: FAD synthase (EC 2.7.7.2); riboflavin kinase (EC 2.7.1.26). Genes: DDZ16_00330 (A0A2U2BD37)
  FMN + ATP + H(+) = FAD + diphosphate [RHEA:17237]
  riboflavin + ATP = FMN + ADP + H(+) [RHEA:14357]

Pathway: FAD biosynthesis (cofactor biosynthesis) in Marinilabilia rubra.
